Glucan Metabolism in Streptomyces glaucescens GLA O
Subsystem of EMBL GEMs Streptomyces glaucescens GLA O, a genome-scale metabolic model of Streptomyces glaucescens GLA O. It holds 5 reactions and 4 genes.
The model file names no subsystems; reactions are grouped by the subsystem or pathway that their identifiers have in BiGG, VMH, KEGG or MetaCyc, so a group may be only a fragment of its pathway.

- 3 H2O + Beta-1,3/1,4-glucan (Barley, n=4, Glc beta1->3,4 Glc) => 4 D-Glucose in the cytosol. Glucan hydrolysis by beta-1,4- and beta-1,3 glucosidase, encoded by WP_043503373.1 or WP_043504492.1 or WP_043505593.1.
- 5 H2O + Beta-1,3/1,4-glucan (Barley, n=6, Glc beta1->3,4 Glc) => 6 D-Glucose in the cytosol. Glucan hydrolysis by beta-1,4- and beta-1,3 glucosidase, encoded by WP_043503373.1 or WP_043504492.1 or WP_043505593.1.
- 249 H2O + Beta-1,3/1,4-glucan (Barley, n=1500, Glc beta1->3,4 Glc) => 250 Beta-1,3/1,4-glucan (Barley, n=6, Glc beta1->3,4 Glc) in the extracellular space. Glucan hydrolysis by beta-1,4- and beta-1,3 glucosidase, encoded by WP_043504498.1.
- 309 H2O + Beta-1,3/1,4-glucan (Barley, n=1500, Glc beta1->3,4 Glc) => 180 Beta-1,3/1,4-glucan (Barley, n=4, Glc beta1->3,4 Glc) + 130 Beta-1,3/1,4-glucan (Barley, n=6, Glc beta1->3,4 Glc) in the extracellular space. Glucan hydrolysis by beta-1,4- and beta-1,3 glucosidase, encoded by WP_043504498.1.
- 374 H2O + Beta-1,3/1,4-glucan (Barley, n=1500, Glc beta1->3,4 Glc) => 375 Beta-1,3/1,4-glucan (Barley, n=4, Glc beta1->3,4 Glc) in the extracellular space. Glucan hydrolysis by beta-1,4- and beta-1,3 glucosidase, encoded by WP_043504498.1.

Genes: WP_043503373.1, WP_043504492.1, WP_043505593.1, WP_043504498.1